A KEGG organism pathway
Organism: Ornithobacterium rhinotracheale DSM 15997 (Prokaryotes > Bacteria > Bacteroidota > Ornithobacterium)
Derived from the reference map by orthology, which does not show that the pathway is active here.

[Reaction sequence 1 (genes listed for only part of it)]
1. Sulfur-carrier protein => Adenylyl-[sulfur-carrier protein]. Reaction R07459. No gene is listed for this step.
2. Adenylyl-[sulfur-carrier protein] => Thiocarboxy-[sulfur-carrier protein]. Reaction R07461. No gene is listed for this step.
3. New starting compound: L-Tyrosine => Iminoglycine. L-Tyrosine + S-Adenosyl-L-methionine + Reduced acceptor <=> Iminoglycine + 4-Cresol + 5'-Deoxyadenosine + L-Methionine + Acceptor (R10246, EC 4.1.99.19). Catalysed by 2-iminoacetate synthase: Ornrh_2300.
4. 1-Deoxy-D-xylulose 5-phosphate + Iminoglycine + Thiocarboxy-[sulfur-carrier protein] => 2-[(2R,5Z)-2-Carboxy-4-methylthiazol-5(2H)-ylidene]ethyl phosphate. 1-Deoxy-D-xylulose 5-phosphate + Iminoglycine + Thiocarboxy-[sulfur-carrier protein] <=> 2-[(2R,5Z)-2-Carboxy-4-methylthiazol-5(2H)-ylidene]ethyl phosphate + Sulfur-carrier protein + 2 H2O (R10247, EC 2.8.1.10). Catalysed by thiazole synthase: Ornrh_2301.
5. 2-[(2R,5Z)-2-Carboxy-4-methylthiazol-5(2H)-ylidene]ethyl phosphate => 2-(2-Carboxy-4-methylthiazol-5-yl)ethyl phosphate. Reaction R09977. No gene is listed for this step.
6. New starting compound: Aminoimidazole ribotide => 4-Amino-2-methyl-5-(phosphooxymethyl)pyrimidine. Aminoimidazole ribotide + S-Adenosyl-L-methionine <=> 4-Amino-2-methyl-5-(phosphooxymethyl)pyrimidine + 5'-Deoxyadenosine + L-Methionine + Formate + CO (R03472, EC 4.1.99.17). Catalysed by phosphomethylpyrimidine synthase: Ornrh_2304.
7. 4-Amino-2-methyl-5-(phosphooxymethyl)pyrimidine => 4-Amino-5-hydroxymethyl-2-methylpyrimidine diphosphate. ATP + 4-Amino-2-methyl-5-(phosphooxymethyl)pyrimidine <=> ADP + 4-Amino-5-hydroxymethyl-2-methylpyrimidine diphosphate (R04509, EC 2.7.4.7). Catalysed by hydroxymethylpyrimidine/phosphomethylpyrimidine kinase: Ornrh_2298.
8. 4-Amino-5-hydroxymethyl-2-methylpyrimidine diphosphate + 2-(2-Carboxy-4-methylthiazol-5-yl)ethyl phosphate => Thiamin monophosphate. 4-Amino-5-hydroxymethyl-2-methylpyrimidine diphosphate + 2-(2-Carboxy-4-methylthiazol-5-yl)ethyl phosphate <=> Thiamin monophosphate + Diphosphate + CO2 (R10712, EC 2.5.1.3). Catalysed by thiamine-phosphate pyrophosphorylase: Ornrh_2302, Ornrh_2303.
9. Thiamin monophosphate => Thiamin diphosphate. ATP + Thiamin monophosphate <=> ADP + Thiamin diphosphate (R00617, EC 2.7.4.16). Catalysed by thiamine-monophosphate kinase: Ornrh_1899.

[Reaction sequence 2 (genes listed for only part of it)]
1. 5-(2-Hydroxyethyl)-4-methylthiazole => 4-Methyl-5-(2-phosphooxyethyl)thiazole. Reaction R04448. No gene is listed for this step.
2. New starting compound: 4-Amino-5-hydroxymethyl-2-methylpyrimidine => 4-Amino-2-methyl-5-(phosphooxymethyl)pyrimidine. ATP + 4-Amino-5-hydroxymethyl-2-methylpyrimidine <=> ADP + 4-Amino-2-methyl-5-(phosphooxymethyl)pyrimidine (R03471, EC 2.7.1.49). Catalysed by hydroxymethylpyrimidine/phosphomethylpyrimidine kinase: Ornrh_2298.
3. 4-Amino-2-methyl-5-(phosphooxymethyl)pyrimidine => 4-Amino-5-hydroxymethyl-2-methylpyrimidine diphosphate. Reaction R04509 (Ornrh_2298), as in step 7 of reaction sequence 1.
4. 4-Amino-5-hydroxymethyl-2-methylpyrimidine diphosphate + 4-Methyl-5-(2-phosphooxyethyl)thiazole => Thiamin monophosphate. 4-Amino-5-hydroxymethyl-2-methylpyrimidine diphosphate + 4-Methyl-5-(2-phosphooxyethyl)thiazole <=> Diphosphate + Thiamin monophosphate (R03223, EC 2.5.1.3). Catalysed by thiamine-phosphate pyrophosphorylase: Ornrh_2302, Ornrh_2303.

[Further reactions]
  Thiamin monophosphate => Thiamine. Thiamin monophosphate + H2O <=> Thiamine + Orthophosphate (R02135, EC 3.1.3.100). Catalysed by ribosome biogenesis GTPase / thiamine phosphate phosphatase: Ornrh_1119.
  Thiamine => Thiamin diphosphate. ATP + Thiamine <=> AMP + Thiamin diphosphate (R00619, EC 2.7.6.2). Catalysed by thiamine pyrophosphokinase: Ornrh_0572.
  Thiamin diphosphate => Thiamin monophosphate. Thiamin diphosphate + H2O <=> Thiamin monophosphate + Orthophosphate (R00615, EC 3.6.1.-). Catalysed by ribosome biogenesis GTPase / thiamine phosphate phosphatase: Ornrh_1119.
  Thiamin diphosphate => Thiamin triphosphate. Thiamin diphosphate + ADP <=> Thiamin triphosphate + AMP (R11319, EC 2.7.4.3). Catalysed by adenylate kinase: Ornrh_0204.
  D-Glyceraldehyde 3-phosphate + Pyruvate => 1-Deoxy-D-xylulose 5-phosphate. Pyruvate + D-Glyceraldehyde 3-phosphate <=> 1-Deoxy-D-xylulose 5-phosphate + CO2 (R05636, EC 2.2.1.7). Catalysed by 1-deoxy-D-xylulose-5-phosphate synthase: Ornrh_1763.
  [Enzyme]-cysteine + L-Cysteine => [Enzyme]-S-sulfanylcysteine. [Enzyme]-cysteine + L-Cysteine <=> [Enzyme]-S-sulfanylcysteine + L-Alanine (R07460, EC 2.8.1.7). Catalysed by cysteine desulfurase: Ornrh_0356.

The pathway described above: Thiamine metabolism - Ornithobacterium rhinotracheale DSM 15997
KEGG pathway orh00730
Class: Metabolism > Metabolism of cofactors and vitamins
